Valine, leucine and isoleucine biosynthesis - Littorina saxatilis
KEGG pathway lsax00290
Organism: Littorina saxatilis (Eukaryotes > Animals > other Protostomes > Mollusks)
The steps and any description are KEGG's general ones. This genome's genes are matched to them by orthology.
Only part of this genome's gene assignments is listed here.
Class: Metabolism > Amino acid metabolism

## Reactions
* 3-Methyl-2-oxobutanoic acid => L-Valine. L-Valine + 2-Oxoglutarate <=> 3-Methyl-2-oxobutanoic acid + L-Glutamate (R01214, EC 2.6.1.42). Catalysed by branched-chain amino acid aminotransferase: 138971810.
* (S)-3-Methyl-2-oxopentanoic acid => L-Isoleucine. L-Isoleucine + 2-Oxoglutarate <=> (S)-3-Methyl-2-oxopentanoic acid + L-Glutamate (R02199, EC 2.6.1.42). Catalysed by branched-chain amino acid aminotransferase: 138971810.
* L-Threonine => 2-Oxobutanoate. L-Threonine <=> 2-Oxobutanoate + Ammonia (R00996, EC 4.3.1.19). Catalysed by threonine dehydratase: 138966848; L-serine/L-threonine ammonia-lyase: 138976042.
* L-Leucine <=> 4-Methyl-2-oxopentanoate. L-Leucine + 2-Oxoglutarate <=> 4-Methyl-2-oxopentanoate + L-Glutamate (R01090, EC 2.6.1.42). Catalysed by branched-chain amino acid aminotransferase: 138971810.
